MapMan bin: RNA processing > RNA modification > N6-threonylcarbamoylation > KEOPS/EKC threonylcarbamoyl-AMP synthase complex > component BUD32
Species: Oryza alta
Database: MapMan bin assignment (PLAZA 5.0)
Identifier: 16.5.2.2.2
Parent bin: RNA processing > RNA modification > N6-threonylcarbamoylation > KEOPS/EKC threonylcarbamoyl-AMP synthase complex

Genes assigned to this bin (3):
- GWHGAZTO060926
- GWHGAZTO070806
- GWHGAZTO008612
